Organism: Stentor coeruleus. Proteins placed by automatic annotation (unreviewed entries).

Sub-pathway: L-ornithine and urea from L-arginine
Step 1 of 1: arginase (EC 3.5.3.1). Genes: SteCoe_7391 (A0A1R2CMP5), SteCoe_4214 (A0A1R2CV83)
  L-arginine + H2O = urea + L-ornithine [RHEA:20569]

Not placed at a step:
Other members. Genes: SteCoe_36511 (A0A1R2APX9), SteCoe_12050 (A0A1R2CBT0)

Pathway: urea cycle (nitrogen metabolism) in Stentor coeruleus.
